Acetyl-CoA biosynthesis in Pyronema omphalodes CBS 100304

Class: Metabolic intermediate biosynthesis. Proteins placed by automatic annotation (unreviewed entries).

Sub-pathway: acetyl-CoA from acetate
Step 1 of 2: acetate kinase (EC 2.7.2.1). Genes: PCON_08642 (U4LF07)
  acetate + ATP = acetyl phosphate + ADP [RHEA:11352]
